# TRMT10C
Organism: Homo sapiens

Predicted complexes listed under this subunit:
TRMT10C, SLC35B3 [hu.MAP3]
VWA5A, JRK, TRMT10C [hu.MAP2]
VWA5A, JRK, TRMT10C, KIF12, CREBZF [hu.MAP2]